A KEGG organism pathway
Organism: Chryseobacterium taihuense (Prokaryotes > Bacteria > Bacteroidota > Chryseobacterium)
Projected from a reference pathway through KEGG orthologs, so not all of it need apply to this organism.
Only part of this genome's gene assignments is listed here.

[Genes]
* mraY (NCTC12078_02050): Phospho-N-acetylmuramoyl-pentapeptide-transferase [K01000; EC 2.7.8.13]
* alr (NCTC12078_02202): Alanine racemase [K01798; EC 5.1.1.1, 6.3.2.10]
* ddl (NCTC12078_01520): D-alanine--D-alanine ligase [K01921; EC 6.3.2.4]
* murF (NCTC12078_03312): UDP-N-acetylmuramoyl-tripeptide--D-alanyl-D-alanine ligase [K01929; EC 6.3.2.10]
* murG (NCTC12078_02054): UDP-N-acetylglucosamine--N-acetylmuramyl-(pentapeptide) pyrophosphoryl-undecaprenol N-acetylglucosamine transferase [K02563; EC 2.4.1.227]

The pathway described above: Vancomycin resistance - Chryseobacterium taihuense
KEGG pathway ctai01502
Class: Human Diseases > Drug resistance: antimicrobial

Vancomycin (VCM) is a glycopeptide antibiotic agent that inhibits the synthesis of peptidolgycan in the production of bacterial cell walls. It is active in most Gram-positive bacteria and acts by binding to the D-Ala-D-Ala C-terminus of pentapeptide, thus blocking the addition of subunits to the peptidoglycan backbone. The resistance to VCM was first described among enterococci in the late 1980s in Europe. Subsequently, vancomycin-resistant enteococci (VRE) have been observed in many countries. The genes encoding resistance are carried on plasmids that can tranfer themselves from cell to cell and on tranponsons that can jump from plamids to the chromosome. Up to now, at least six resistance operon types are characterized, namely VanA, VanB, VanC, VanD, VanE and VanG. The VanA and VanB operons are detected on plasmids or in the chromosome, whereas the rest are found in the chromosome. In addition, Streptomyces, which is non-pathogenic, non-glycopeptide-producing actinomycete, also shows high-level resistance to VCM. In Streptomyces, novel genes (vanK and vanJ) are characterized with no counterparts found in the resistance clusters of pathogenic bacteria. The expression of vancomycin resistance pathway is induced by the VanS-VanR two component system, and D-Ala-D-Lac or D-Ala-D-Ser dipsipeptides are formed in place of D-Ala-D-Ala dipeptide. Thus, VCM cannot bind to pentadepsipeptide[D-Lac] or pentadepsipeptide[D-Ser]. The D-Ala-D-Lac variation shows high levels of resistance to VCM, especially in VanA type, wheras the D-Ala-D-Ser variation shows low levels of resistance. The modified pepidoglycan can interact with cross-linking enzymes (PBPs), thus cell wall is successfully formed.
